Glutamine biosynthesis in Glaciihabitans INWT7

Genome GCF_014217685.1 (Actinomycetota); 5 of 6 orthologous groups present.

- GlnA, Glutamine synthetase (COG0174; EC 6.3.1.2): F1C58_RS03350 (WP_185202604.1, 455 aa), F1C58_RS04465 (WP_185202937.1, 450 aa), F1C58_RS06105 (WP_185203460.1, 456 aa), F1C58_RS08655 (WP_185200743.1, 474 aa), F1C58_RS08680 (WP_185200748.1, 451 aa)
  L-glutamate + NH4(+) + ATP = L-glutamine + ADP + phosphate + H(+)
- GltB1, Glutamate synthase domain 1 (COG0067; EC 1.4.1.13): F1C58_RS08055 (WP_185203885.1, 1527 aa)
  2 L-glutamate + NADP(+) = L-glutamine + 2-oxoglutarate + NADPH + H(+)
- GltB2, Glutamate synthase domain 2 (COG0069; EC 1.4.1.13): F1C58_RS08055 (WP_185203885.1, 1527 aa)
  2 L-glutamate + NADP(+) = L-glutamine + 2-oxoglutarate + NADPH + H(+)
- GltB3, Glutamate synthase domain 3 (COG0070; EC 1.4.1.13): F1C58_RS08055 (WP_185203885.1, 1527 aa)
  2 L-glutamate + NADP(+) = L-glutamine + 2-oxoglutarate + NADPH + H(+)
- GltD, NADPH-dependent glutamate synthase small chain (COG0493; EC 1.4.1.13): F1C58_RS01455 (WP_185202277.1, 450 aa), F1C58_RS08050 (WP_185203884.1, 484 aa)
  2 L-glutamate + NADP(+) = L-glutamine + 2-oxoglutarate + NADPH + H(+)
Not found in this genome: GdhA (COG0334)
